Pathway: Salmonella infection - Chlamydotis macqueenii (Macqueen's bustard)
KEGG pathway cmac05132
Organism: Chlamydotis macqueenii (Macqueen's bustard) (Eukaryotes > Animals > Birds > other Neoaves)
Derived from the reference map by orthology, which does not show that the pathway is active here.
Class: Human Diseases > Infectious disease: bacterial

Interactions and regulation (reference wiring, genes placed by orthology):
  RAB7A/RAB7B binds RILP.
  RILP binds the complex of DYNC1H1 group (DYNC1H1, DYNC1I2, DYNC1LI2, DYNC1LI1, DYNC2LI1, DYNLL1, DYNLL2, DYNLRB1, DYNLRB2, DYNLT3, DYNLT1, 104475662 [DYNLL]) + DCTN3 group (DCTN3, DCTN4, DCTN5, DCTN6, ACTR1A, ACTR10).
  The complex of DYNC1H1 group + DCTN3 group binds the complex of 104483372 [TUBA] group (104483372 [TUBA], 104474787 [TUBA], 104480334 [TUBA], 104476675 [TUBA], 104474648 [TUBA], 104477669 [TUBA], 104482654 [TUBA]) + TUBB6/TUBB1/TUBB4B.
  RAB7A/RAB7B binds FYCO1.
  FYCO1 binds KIF5B group (KIF5B, KIF5C, KLC1, KLC4).
  KIF5B group binds the complex of 104483372 [TUBA] group + TUBB6/TUBB1/TUBB4B.
  RAB9A/RAB9B indirectly activates M6PR.
  RAB9A/RAB9B binds GCC2.
  PFN3/PFN2/104485540 [PFN] indirectly activates ACTB/104485657 [ACTB_G1].
  RALA activates the complex of EXOC2 + EXOC5.
  ARHGEF26 activates RHOG.
  RHOG activates ELMO2.
  CDC42 indirectly activates NOD1 and PAK1/PAK3.
  PAK1/PAK3 activates MYO6 and RAF1 by phosphorylation.
  MYO6 indirectly activates PIK3CA group (PIK3CA, PIK3CD, PIK3CB, PIK3CG, PIK3C2A).
  PIK3CA group is linked to CYTH3/CYTH4 via Phosphatidylinositol-3,4,5-trisphosphate.
  PIK3CA group is linked to SNX18/SNX9/SNX33 via 1-Phosphatidyl-1D-myo-inositol 3,4-bisphosphate.
  SNX18/SNX9/SNX33 indirectly activates WASL.
  CYTH3/CYTH4 activates ARF6.
  ARF6 activates ARF1.
  ARF1 activates the complex of WASF3 + ABI1 + NCKAP1 + CYFIP1/CYFIP2.
  The complex of WASF3 + ABI1 + NCKAP1 + CYFIP1/CYFIP2 activates ACTR2 group (ACTR2, ACTR3B, ACTR3, ARPC5, TTLL3, ARPC3, ARPC1A, ARPC2).
  ACTR2 group activates ACTB/104485657 [ACTB_G1].
  RAF1 activates MAP2K1/MAP2K2 by phosphorylation.
  MAP2K1/MAP2K2 activates MAPK1 by phosphorylation.
  MAPK1 activates JUN.
  JUN induces expression of 104482028 [IL1B], IL6 and 104482862 [IL8]/104482863 [IL8].
  NOD1 activates RIPK2/104475306 [RIPK2].
  RIPK2/104475306 [RIPK2] indirectly activates NFKB1.
  NFKB1 induces expression of 104482028 [IL1B], IL6 and 104482862 [IL8]/104482863 [IL8].
  104478567 [RHOA] activates ROCK2.
  104478567 [RHOA] indirectly activates NOD1.
  ROCK2 activates FHOD1 and MYL2 group (MYL2, MYL9, MYL10, 104483381 [MYL12], 104483607 [MYL12]) by phosphorylation.
  RAC1 indirectly activates NOD1 and PAK1/PAK3.
  RAC1 activates the complex of WASF3 + ABI1 + NCKAP1 + CYFIP1/CYFIP2.
  HSP90AA1/HSP90AB1/HSP90B1 activates RIPK2/104475306 [RIPK2].
  CSE1L activates KPNA1/KPNA3/KPNA4.
  KPNA1/KPNA3/KPNA4 activates NFKB1.
  Lipopolysaccharide activates CD14.
  CD14 activates the complex of LY96 + TLR4.
  The complex of LY96 + TLR4 activates the complex of MYD88 + TIRAP.
  The complex of MYD88 + TIRAP activates IRAK4.
  IRAK4 activates TRAF6.
  TRAF6 activates the complex of MAP3K7 + TAB1/TAB2/TAB3.
  The complex of MAP3K7 + TAB1/TAB2/TAB3 activates the complex of IKBKB + CHUK, MAP2K3/MAP2K6 and MAP2K4 by phosphorylation.
  The complex of IKBKB + CHUK phosphorylates NFKBIA.
  NFKBIA dissociates from NFKB1.
  MAP2K4 activates MAPK9/MAPK10/MAPK8 by phosphorylation.
  MAPK9/MAPK10/MAPK8 activates JUN by phosphorylation.
  MAP2K3/MAP2K6 activates MAPK1 and MAPK13 group (MAPK13, MAPK14, MAPK11, MAPK12) by phosphorylation.
  MAPK13 group activates JUN.
  The complex of TLR2 + 104482540 [TLR6] activates the complex of MYD88 + TIRAP.
  The complex of MYD88 + TIRAP activates IRAK4.
  The complex of SKP1 + FBXO22 activates NFKBIA by ubiquitination.
  TLR5 activates MYD88.
  MYD88 activates IRAK4.
  HRAS activates RAF1.
  CTNNB1 activates TCF7L2/LEF1.
  TNFRSF1A activates the complex of TRADD + TRAF2 + RIPK1 + BIRC2.
  The complex of TRADD + TRAF2 + RIPK1 + BIRC2 activates the complex of MAP3K7 + TAB1/TAB2/TAB3 and FADD.
  FADD activates CASP8/104485083 [CASP8].
  CASP8/104485083 [CASP8] activates CASP3 and CASP7/104476165 [CASP7].
  GAPDH activates the complex of TRADD + TRAF2 + RIPK1 + BIRC2.
  RHOB/RHOH indirectly activates AKT1/AKT3.
  AKT1/AKT3 indirectly inhibits CASP3.
  TRAF6 indirectly inhibits BCL2.
  TRAF6 indirectly activates BAK1.
  BAK1 indirectly activates CYCS.
  TNFSF10 activates 104485149 [TNFRSF10A_B].
  104485149 [TNFRSF10A_B] activates FADD.
  AKT1/AKT3 indirectly inhibits 104484947 [CASP1].
  104484947 [CASP1] indirectly activates 104484947 [CASP1].
  104484947 [CASP1] activates IL18 and 104482028 [IL1B].
  104480664 [NLRP3] activates 104484947 [CASP1].
  RAC1 indirectly activates 104484947 [CASP1].
  104484947 [CASP1] indirectly activates 104484947 [CASP1].

Genes:
  PODXL (104475930): podocalyxin [K06817]
  PTPRC (104484819): receptor-type tyrosine-protein phosphatase C [K06478; EC 3.1.3.48]
  RAB5A (104483545): ras-related protein Rab-5A isoform X1 [K07887]
  RAB5C (104485796): ras-related protein Rab-5C isoform X1 [K07889]
  RAB7A (104475869): ras-related protein Rab-7a [K07897; EC 3.6.5.2]
  RAB7B (104478352): ras-related protein Rab-7b [K07898]
  PLEKHM1 (104485272): pleckstrin homology domain-containing family M member 1 [K23282]
  VPS11 (104479447): vacuolar protein sorting-associated protein 11 homolog [K20179]
  VPS18 (104480188): vacuolar protein sorting-associated protein 18 homolog [K20181]
  VPS33A (104475817): vacuolar protein sorting-associated protein 33A [K20182]
  VPS39 (104473568): vam6/Vps39-like protein [K20183]
  VPS41 (104480553): vacuolar protein sorting-associated protein 41 homolog [K20184]
  RILP (104478841): LOW QUALITY PROTEIN: rab-interacting lysosomal protein [K13883]
  DYNC1H1 (104479815): LOW QUALITY PROTEIN: cytoplasmic dynein 1 heavy chain 1 [K10413]
  DYNC1I2 (104472964): cytoplasmic dynein 1 intermediate chain 2-like [K10415]
  DYNC1LI2 (104473877): cytoplasmic dynein 1 light intermediate chain 2 [K10416]
  DYNC1LI1 (104476769): cytoplasmic dynein 1 light intermediate chain 1 [K10416]
  DYNC2LI1 (104475763): LOW QUALITY PROTEIN: cytoplasmic dynein 2 light intermediate chain 1 [K10417]
  104475662: dynein light chain 1, cytoplasmic-like [K10418]
  DYNLL1 (104475512): dynein light chain 1, cytoplasmic [K10418]
  DYNLL2 (104475346): dynein light chain 2, cytoplasmic [K10418]
  DYNLRB1 (104475043): dynein light chain roadblock-type 1 [K10419]
  DYNLRB2 (104486360): dynein light chain roadblock-type 2 [K10419]
  DYNLT3 (104478869): dynein light chain Tctex-type 3 [K10420]
  DYNLT1 (104474857): dynein light chain Tctex-type 1 [K10420]
  DCTN3 (104473798): dynactin subunit 3 [K10425]
  DCTN4 (104482901): dynactin subunit 4 [K10426]
  DCTN5 (104474757): dynactin subunit 5 [K10427]
  DCTN6 (104478892): dynactin subunit 6 [K10428]
  ACTR1A (104475887): alpha-centractin [K16575]
  ACTR10 (104473630): actin-related protein 10 [K16576]
  104483372: tubulin alpha-1A chain-like [K07374]
  104474787: tubulin alpha-3 chain [K07374]
  104480334: tubulin alpha-3 chain [K07374]
  104476675: tubulin alpha-2 chain [K07374]
  104474648: tubulin alpha-8 chain [K07374]
  104477669: tubulin alpha-5 chain [K07374]
  104482654: tubulin alpha-8 chain [K07374]
  TUBB6 (104484398): tubulin beta-6 chain [K07375]
  TUBB1 (104474578): tubulin beta-6 chain [K07375]
  TUBB4B (104482067): tubulin beta chain isoform X1 [K07375]
  FYCO1 (104481466): FYVE and coiled-coil domain-containing protein 1-like [K21954]
  ARL8B (104478100): ADP-ribosylation factor-like protein 8B [K07955]
  104474737: ADP-ribosylation factor-like protein 8B [K07955]
  ARL8A (104480972): ADP-ribosylation factor-like protein 8A [K07955]
  KIF5B (104473417): kinesin-1 heavy chain [K10396; EC 5.6.1.3]
  KIF5C (104487808): kinesin heavy chain isoform 5C [K10396; EC 5.6.1.3]
  KLC1 (104485817): kinesin light chain 1 isoform X1 [K10407]
  KLC4 (104486005): kinesin light chain 1-like [K10407]
  ACBD3 (104480595): Golgi resident protein GCP60 [K23935]
  104478567: transforming protein RhoA [K04513]
  M6PR (104476489): cation-dependent mannose-6-phosphate receptor [K10089]
  RAB9A (104475592): ras-related protein Rab-9A [K07899]
  RAB9B (104475588): ras-related protein Rab-9B [K07900]
  GCC2 (104473165): GRIP and coiled-coil domain-containing protein 2 [K20282]
  PFN3 (104478939): profilin-3 [K05759]
  104485540: profilin-1-like [K05759]
  PFN2 (104485542): profilin-2 [K05759]
  EXOC7 (104477275): LOW QUALITY PROTEIN: exocyst complex component 7 [K07195]
  EXOC5 (104483040): exocyst complex component 5 [K19984]
  EXOC2 (104482415): exocyst complex component 2 [K17637]
  RALA (104474939): ras-related protein Ral-A isoform X1 [K07834]
  ACTB (104480722): actin, cytoplasmic 2 isoform X1 [K05692]
  104485657: actin, cytoplasmic type 5 isoform X1 [K05692]
  ANXA2 (104482754): annexin A2 [K17092]
  RHOJ (104476293): rho-related GTP-binding protein RhoJ [K07864]
  ARHGEF26 (104477298): LOW QUALITY PROTEIN: rho guanine nucleotide exchange factor 26-like [K13744]
  RHOG (104475528): rho-related GTP-binding protein RhoG [K07863]
  ELMO2 (104473958): engulfment and cell motility protein 2 [K18985]
  ROCK2 (104483597): rho-associated protein kinase 2 [K17388; EC 2.7.11.39]
  MYL2 (104482128): myosin regulatory light chain 2A, cardiac muscle isoform [K10351]
  MYL9 (104484091): myosin regulatory light polypeptide 9-like [K12755]
  MYL10 (104478932): myosin regulatory light chain 2B, cardiac muscle isoform [K12756]
  104483381: myosin regulatory light chain 2, smooth muscle minor isoform isoform X1 [K12757]
  104483607: myosin regulatory light chain 2, smooth muscle minor isoform-like isoform X1 [K12757]
  FHOD1 (104481377): FH1/FH2 domain-containing protein 1 [K23938]
  CDC42 (104476901): cell division control protein 42 homolog isoform X1 [K04393]
  RAC1 (104478734): ras-related C3 botulinum toxin substrate 1 [K04392]
  NCKAP1 (104486063): nck-associated protein 1 [K05750]
  CYFIP1 (104480324): cytoplasmic FMR1-interacting protein 1 isoform X1 [K05749]
  CYFIP2 (104482529): cytoplasmic FMR1-interacting protein 2 [K05749]
  ABI1 (104485209): abl interactor 1 [K23649]
  WASF3 (104483866): wiskott-Aldrich syndrome protein family member 3 [K06083]
  ACTR2 (104478573): actin-related protein 2 [K17260]
  ACTR3B (104477672): actin-related protein 3B [K18584]
  ACTR3 (104482643): actin-related protein 3 [K18584]
  ARPC1A (104480820): actin-related protein 2/3 complex subunit 1A [K05757]
  ARPC2 (104484893): actin-related protein 2/3 complex subunit 2 [K05758]
  ARPC3 (104474672): actin-related protein 2/3 complex subunit 3 [K05756]
  TTLL3 (104479956): actin-related protein 2/3 complex subunit 4 [K05755]
  ARPC5 (104475145): actin-related protein 2/3 complex subunit 5 [K05754]
  PAK1 (104480440): serine/threonine-protein kinase PAK 1 [K04409; EC 2.7.11.1]
  PAK3 (104481206): serine/threonine-protein kinase PAK 3 isoform X1 [K05733; EC 2.7.11.1]
  MYO6 (104485115): unconventional myosin-VI [K10358]
  PIK3CA (104478657): phosphatidylinositol 4,5-bisphosphate 3-kinase catalytic subunit alpha isoform [K00922; EC 2.7.1.153]
  PIK3CD (104487224): LOW QUALITY PROTEIN: phosphatidylinositol 4,5-bisphosphate 3-kinase catalytic subunit delta isoform [K00922; EC 2.7.1.153]
  PIK3CB (104482796): phosphatidylinositol 4,5-bisphosphate 3-kinase catalytic subunit beta isoform [K00922; EC 2.7.1.153]
  PIK3CG (104473125): phosphatidylinositol 4,5-bisphosphate 3-kinase catalytic subunit gamma isoform [K21289; EC 2.7.1.153]
  PIK3C2A (104485363): phosphatidylinositol 4-phosphate 3-kinase C2 domain-containing subunit alpha [K00923; EC 2.7.1.154]
  CYTH3 (104487063): cytohesin-3 [K18441]
  CYTH4 (104477112): cytohesin-4 [K18441]
  ARF6 (104475598): ADP-ribosylation factor 6 [K07941]
  ARF1 (104485831): ADP-ribosylation factor 4 [K07937]
  SNX18 (104478347): sorting nexin-18 [K17923]
  SNX9 (104484248): sorting nexin-9 [K17923]
  SNX33 (104477790): sorting nexin-33 [K17923]
  WASL (104482790): neural Wiskott-Aldrich syndrome protein [K23612]
  104482540: toll-like receptor 1 [K10169]
  TLR2 (104473065): toll-like receptor 2 [K10159]
  TIRAP (104482627): toll/interleukin-1 receptor domain-containing adapter protein [K05403]
  MYD88 (104487033): myeloid differentiation primary response protein MyD88 [K04729]
  CD14 (104479316): LOW QUALITY PROTEIN: monocyte differentiation antigen CD14 [K04391]
  TLR4 (104484970): toll-like receptor 4 [K10160]
  LY96 (104486799): lymphocyte antigen 96 [K05400]
  TLR5 (104479002): toll-like receptor 5 [K10168]
  IRAK4 (104473787): interleukin-1 receptor-associated kinase 4 [K04733; EC 2.7.11.1]
  TRAF6 (104480420): TNF receptor-associated factor 6 [K03175; EC 2.3.2.27]
  MAP3K7 (104482240): mitogen-activated protein kinase kinase kinase 7 isoform X1 [K04427; EC 2.7.11.25]
  TAB1 (104478097): TGF-beta-activated kinase 1 and MAP3K7-binding protein 1 [K04403]
  TAB2 (104484103): TGF-beta-activated kinase 1 and MAP3K7-binding protein 2 [K04404]
  TAB3 (104479751): TGF-beta-activated kinase 1 and MAP3K7-binding protein 3 [K12793]
  CHUK (104482587): inhibitor of nuclear factor kappa-B kinase subunit alpha [K04467; EC 2.7.11.10]
  IKBKB (104484702): inhibitor of nuclear factor kappa-B kinase subunit beta [K07209; EC 2.7.11.10]
  NFKBIA (104479711): NF-kappa-B inhibitor alpha [K04734]
  NFKB1 (104473653): LOW QUALITY PROTEIN: nuclear factor NF-kappa-B p105 subunit [K02580]
  NOD1 (104483166): nucleotide-binding oligomerization domain-containing protein 1 [K08727]
  HSP90AA1 (104485736): LOW QUALITY PROTEIN: heat shock protein HSP 90-alpha [K04079]
  HSP90AB1 (104473984): heat shock protein HSP 90-beta isoform X1 [K04079]
  HSP90B1 (104473997): endoplasmin [K09487]
  104475306: receptor-interacting serine/threonine-protein kinase 2-like [K08846; EC 2.7.11.1]
  RIPK2 (104486708): LOW QUALITY PROTEIN: receptor-interacting serine/threonine-protein kinase 2 [K08846; EC 2.7.11.1]
  CSE1L (104473522): exportin-2 isoform X1 [K18423]
  KPNA1 (104486112): importin subunit alpha-5 isoform X1 [K23940]
  KPNA3 (104483768): importin subunit alpha-4 [K23583]
  KPNA4 (104487666): importin subunit alpha-3 [K23583]
  HRAS (104487373): GTPase HRas [K02833]
  RAF1 (104477214): RAF proto-oncogene serine/threonine-protein kinase isoform X1 [K04366; EC 2.7.11.1]
  MAP2K1 (104484433): dual specificity mitogen-activated protein kinase kinase 1 [K04368; EC 2.7.12.2]
  MAP2K2 (104480033): dual specificity mitogen-activated protein kinase kinase 2 [K04369; EC 2.7.12.2]
  MAPK1 (104486553): mitogen-activated protein kinase 1 [K04371; EC 2.7.11.24]
  MAP2K3 (104482374): dual specificity mitogen-activated protein kinase kinase 3 [K04432; EC 2.7.12.2]
  MAP2K6 (104476633): dual specificity mitogen-activated protein kinase kinase 6 [K04433; EC 2.7.12.2]
  MAPK13 (104484690): mitogen-activated protein kinase 13 isoform X1 [K04441; EC 2.7.11.24]
  MAPK14 (104484691): mitogen-activated protein kinase 14 [K04441; EC 2.7.11.24]
  MAPK11 (104476042): mitogen-activated protein kinase 11 [K04441; EC 2.7.11.24]
  MAPK12 (104481863): mitogen-activated protein kinase 12 [K04441; EC 2.7.11.24]
  MAP2K4 (104478299): LOW QUALITY PROTEIN: dual specificity mitogen-activated protein kinase kinase 4-like [K04430; EC 2.7.12.2]
  MAPK9 (104483661): mitogen-activated protein kinase 9 isoform X1 [K04440; EC 2.7.11.24]
  MAPK10 (104476736): mitogen-activated protein kinase 10 [K04440; EC 2.7.11.24]
  MAPK8 (104482156): mitogen-activated protein kinase 8 isoform X1 [K04440; EC 2.7.11.24]
  JUN (104478878): LOW QUALITY PROTEIN: transcription factor jun-D [K04448]
  104482028: LOW QUALITY PROTEIN: interleukin-1 beta-like [K04519]
  IL6 (104475791): interleukin-6 [K05405]
  104482862: interleukin-8-like [K10030]
  104482863: interleukin-8 isoform X1 [K10030]
  CTNNB1 (104477631): catenin beta-1 [K02105]
  TCF7L2 (104478637): transcription factor 7-like 2 [K04491]
  LEF1 (104483274): transcription factor 7 [K04492]
  FBXO22 (104474264): F-box only protein 22 [K10302]
  SKP1 (104487535): S-phase kinase-associated protein 1 [K03094]
  TNFRSF1A (104479955): tumor necrosis factor receptor superfamily member 1A-like [K03158]
  TRAF2 (104475837): TNF receptor-associated factor 2 [K03173; EC 2.3.2.27]
  TRADD (104484025): tumor necrosis factor receptor type 1-associated DEATH domain protein [K03171]
  BIRC2 (104483745): inhibitor of apoptosis protein [K16060]
  RIPK1 (104480789): receptor-interacting serine/threonine-protein kinase 1 [K02861; EC 2.7.11.1]
  GAPDH (104485963): glyceraldehyde-3-phosphate dehydrogenase [K00134; EC 1.2.1.12]
  TNFSF10 (104476689): LOW QUALITY PROTEIN: tumor necrosis factor ligand superfamily member 10 [K04721]
  104485149: tumor necrosis factor receptor superfamily member 10A-like [K04722]
  FADD (104476173): LOW QUALITY PROTEIN: FAS-associated death domain protein [K02373]
  CASP8 (104478549): caspase-8 [K04398; EC 3.4.22.61]
  104485083: caspase-8-like [K04398; EC 3.4.22.61]
  BAK1 (104477907): bcl-2 homologous antagonist/killer [K14021]
  CYCS (104475244): cytochrome c [K08738]
  BCL2 (104485178): apoptosis regulator Bcl-2 [K02161]
  CASP3 (104485519): caspase-3 [K02187; EC 3.4.22.56]
  CASP7 (104478716): caspase-7 [K04397; EC 3.4.22.60]
  104476165: caspase-3-like [K04397; EC 3.4.22.60]
  RHOB (104479702): rho-related GTP-binding protein RhoB-like [K07856]
  RHOH (104480499): rho-related GTP-binding protein RhoH [K07873]
  AKT1 (104485389): RAC-alpha serine/threonine-protein kinase [K04456; EC 2.7.11.1]
  AKT3 (104481650): RAC-gamma serine/threonine-protein kinase isoform X1 [K04456; EC 2.7.11.1]
  MLKL (104484102): mixed lineage kinase domain-like protein [K08849; EC 2.7.11.1]
  TXNDC2 (104486642): thioredoxin domain-containing protein 2 [K03671]
  TXN2 (104486796): thioredoxin, mitochondrial [K03671]
  104480664: NACHT, LRR and PYD domains-containing protein 3-like [K12800]
  104484947: caspase-1-like [K01370; EC 3.4.22.36]
  IL18 (104474761): interleukin-18 [K05482]
